Pathway: Aminobenzoate degradation - Clostridium fermenticellae
KEGG pathway cfer00627
Organism: Clostridium fermenticellae (Prokaryotes > Bacteria > Clostridia > Clostridium)
Projected from a reference pathway through KEGG orthologs, so not all of it need apply to this organism.
Class: Metabolism > Xenobiotics biodegradation and metabolism

Reactions
- Benzonitrile => Benzoate. Benzonitrile + 2 H2O <=> Benzoate + Ammonia (R05591, EC 3.5.5.1). Catalysed by nitrilase: D4Z93_09620.
- 3-Hydroxy-5-oxohexanoate => 3-Hydroxy-5-oxohexanoyl-CoA. 3-Hydroxy-5-oxohexanoate + Acetyl-CoA <=> 3-Hydroxy-5-oxohexanoyl-CoA + Acetate (R07832, EC 2.8.3.8). Catalysed by acetate CoA/acetoacetate CoA-transferase alpha subunit: D4Z93_06545; acetate CoA/acetoacetate CoA-transferase beta subunit: D4Z93_06550.
